KBase model GCF_000283515.1: Glycolysis / Gluconeogenesis
Organism: Sphingobium sp. SYK-6
20 reactions and 45 genes.
The model file names no subsystems; reactions are grouped by the subsystem or pathway that their identifiers have in BiGG, VMH, KEGG or MetaCyc, so a group may be only a fragment of its pathway.

reaction | equation | compartment | EC | gene rule | PMID
rxn00247_c0: ATP:oxaloacetate carboxy-lyase (transphosphorylating;phosphoenolpyruvate-forming) | ATP + Oxaloacetate -> ADP + CO2 + Phosphoenolpyruvate | cytosol | 4.1.1.49 | SLG_RS07290 | -
rxn00148_c0: ATP:pyruvate 2-O-phosphotransferase | ATP + Pyruvate <-> ADP + Phosphoenolpyruvate + H+ | cytosol | 2.7.1.40 | SLG_RS02540 | -
rxn00459_c0: 2-phospho-D-glycerate hydro-lyase (phosphoenolpyruvate-forming) | 2-Phospho-D-glycerate <-> H2O + Phosphoenolpyruvate | cytosol | 4.2.1.11 | SLG_RS11905 | -
rxn00781_c0: D-Glyceraldehyde-3-phosphate:NAD+ oxidoreductase(phosphorylating) | NAD + Phosphate + Glyceraldehyde3-phosphate <-> NADH + H+ + 1,3-Bisphospho-D-glycerate | cytosol | 1.2.1.12, 1.2.1.59 | SLG_RS11570 | -
rxn01100_c0: ATP:3-phospho-D-glycerate 1-phosphotransferase | ATP + 3-Phosphoglycerate <-> ADP + 1,3-Bisphospho-D-glycerate | cytosol | 2.7.2.3 | SLG_RS11565 | -
rxn01103_c0: 3-Phospho-D-glyceroyl phosphate phosphohydrolase | H2O + 1,3-Bisphospho-D-glycerate -> Phosphate + H+ + 3-Phosphoglycerate | cytosol | 3.6.1.7 | SLG_RS08930 | -
rxn01106_c0: 2-Phospho-D-glycerate 2,3-phosphomutase | 2-Phospho-D-glycerate <-> 3-Phosphoglycerate | cytosol | 5.4.2.1, 5.4.2.11, 5.4.2.12 | SLG_RS02625 | -
rxn00499_c0: (S)-Lactate:NAD+ oxidoreductase | NAD + L-Lactate <-> NADH + Pyruvate + H+ | cytosol | 1.1.1.27 | SLG_RS17125 and SLG_RS00830 | -
rxn00011_c0: pyruvate:thiamin diphosphate acetaldehydetransferase (decarboxylating) | Pyruvate + TPP + H+ -> CO2 + 2-Hydroxyethyl-ThPP | cytosol | 1.2.4.1, 2.2.1.6, 4.1.1.1 | (SLG_RS10255 and SLG_RS17325 and SLG_RS10245) or SLG_RS05775 or (SLG_RS09350 and SLG_RS11890 and SLG_RS11895 and SLG_RS09355) | -
rxn02342_c0: 2-(alpha-Hydroxyethyl)thiamine diphosphate:lipoamide | Lipoamide + 2-Hydroxyethyl-ThPP <-> TPP + S-Acetyldihydrolipoamide | cytosol | 1.2.4.1 | SLG_RS05775 or (SLG_RS09350 and SLG_RS11890 and SLG_RS11895 and SLG_RS09355) | -
rxn01871_c0: acetyl-CoA:enzyme N6-(dihydrolipoyl)lysine S-acetyltransferase | Acetyl-CoA + Dihydrolipoamide <-> CoA + S-Acetyldihydrolipoamide | cytosol | 2.3.1.12 | SLG_RS17925 and SLG_RS09360 | -
rxn00747_c0: D-glyceraldehyde-3-phosphate aldose-ketose-isomerase | Glyceraldehyde3-phosphate <-> Glycerone-phosphate | cytosol | 5.3.1.1 | SLG_RS12800 | -
rxn08615_c0: glycogen synthase (ADPGlc) | ADPglucose + glycogen(n-1) <-> ADP + Glycogen | cytosol | 2.4.1.21 | SLG_RS04240 | -
rxn01169_c0: ATP:beta-D-glucose 6-phosphotransferase | ATP + beta-D-Glucose <-> ADP + H+ + beta-D-Glucose 6-phosphate | cytosol | 2.7.1.1, 2.7.1.2 | SLG_RS15900 | -
rxn02380_c0: beta-D-Glucose 6-phosphate ketol-isomerase | beta-D-Glucose 6-phosphate <-> D-fructose-6-phosphate | cytosol | 5.3.1.9 | SLG_RS12270 | -
rxn01977_c0: alpha-D-Glucose 6-phosphate ketol-isomerase | D-glucose-6-phosphate <-> beta-D-Glucose 6-phosphate | cytosol | 5.1.3.15, 5.3.1.9 | SLG_RS12270 | -
rxn00543_c0: Ethanol:NAD+ oxidoreductase | NAD + Ethanol <-> NADH + H+ + Acetaldehyde | cytosol | 1.1.1.1, 1.1.1.71 | SLG_RS03410 and SLG_RS13475 and SLG_RS01540 and SLG_RS12540 and SLG_RS19735 and SLG_RS13880 and SLG_RS06230 | -
rxn00506_c0: Acetaldehyde:NAD+ oxidoreductase | H2O + NAD + Acetaldehyde -> NADH + Acetate + 2 H+ | cytosol | 1.2.1.3, 1.2.1.5 | SLG_RS05875 and SLG_RS03840 and SLG_RS03750 and SLG_RS18880 and SLG_RS13810 and SLG_RS05595 and SLG_RS13470 and SLG_RS10085 and SLG_RS04675 and SLG_RS13805 and SLG_RS03570 and SLG_RS14020 and SLG_RS19730 | -
rxn00175_c0: Acetate:CoA ligase (AMP-forming) | ATP + CoA + Acetate <-> PPi + AMP + Acetyl-CoA + H+ | cytosol | 6.2.1.1 | SLG_RS00060 | -
rxn00704_c0: alpha-D-Glucose 1-phosphate 1,6-phosphomutase | Glucose-1-phosphate <-> D-glucose-6-phosphate | cytosol | 5.4.2.2, 5.4.2.5 | SLG_RS04245 | -

Genes: SLG_RS07290, SLG_RS05775, SLG_RS09350, SLG_RS11890, SLG_RS11895, SLG_RS09355, SLG_RS02540, SLG_RS11570, SLG_RS05875, SLG_RS03840, SLG_RS03750, SLG_RS18880, SLG_RS13810, SLG_RS05595, SLG_RS13470, SLG_RS10085, SLG_RS04675, SLG_RS13805, SLG_RS03570, SLG_RS14020, SLG_RS19730, SLG_RS12270, SLG_RS17125, SLG_RS00830, SLG_RS12800, SLG_RS04240, SLG_RS17925, SLG_RS09360, SLG_RS15900, SLG_RS11565, SLG_RS02625, SLG_RS08930, SLG_RS03410, SLG_RS13475, SLG_RS01540, SLG_RS12540, SLG_RS19735, SLG_RS13880, SLG_RS06230, SLG_RS10255, SLG_RS17325, SLG_RS10245, SLG_RS11905, SLG_RS00060, SLG_RS04245